Cagra.3834s0005 targets (part 3 of 4)
Capsella grandiflora, PlantRegMap

Method: promoter scan with the factor's binding motif, no further support

Genes with the motif in their promoter, continued:
Cagra.1670s0020, Cagra.1670s0021, Cagra.1670s0023, Cagra.1670s0032, Cagra.1671s0009, Cagra.1671s0010, Cagra.1671s0012, Cagra.1671s0013, Cagra.1671s0015, Cagra.1671s0018, Cagra.1671s0021, Cagra.1671s0022, Cagra.1671s0027, Cagra.1671s0030, Cagra.1671s0033, Cagra.1671s0038, Cagra.1671s0041, Cagra.1671s0045, Cagra.1671s0046, Cagra.1671s0051, Cagra.1671s0060, Cagra.1671s0063, Cagra.1671s0065, Cagra.1671s0067, Cagra.1671s0069,
Cagra.1671s0073, Cagra.1671s0078, Cagra.1671s0079, Cagra.1671s0087, Cagra.1671s0091, Cagra.1671s0092, Cagra.1671s0098, Cagra.1671s0099, Cagra.1671s0102, Cagra.1671s0107, Cagra.1671s0109, Cagra.1671s0119, Cagra.1671s0122, Cagra.1671s0125, Cagra.1671s0127, Cagra.1671s0134, Cagra.1671s0137, Cagra.1671s0138, Cagra.1671s0141, Cagra.1671s0149, Cagra.1671s0153, Cagra.1671s0156, Cagra.1671s0159, Cagra.1671s0166, Cagra.1671s0171,
Cagra.1671s0176, Cagra.1671s0179, Cagra.1671s0185, Cagra.1671s0192, Cagra.1671s0193, Cagra.1671s0195, Cagra.1671s0196, Cagra.1671s0212, Cagra.1671s0213, Cagra.1671s0216, Cagra.1671s0217, Cagra.1671s0218, Cagra.1671s0219, Cagra.1671s0224, Cagra.1671s0225, Cagra.1671s0226, Cagra.1671s0227, Cagra.1671s0229, Cagra.1671s0230, Cagra.1671s0231, Cagra.1671s0233, Cagra.1671s0234, Cagra.1671s0237, Cagra.1671s0241, Cagra.1671s0246,
Cagra.1671s0247, Cagra.1671s0251, Cagra.1671s0255, Cagra.1671s0263, Cagra.1671s0265, Cagra.1671s0266, Cagra.1671s0269, Cagra.1671s0277, Cagra.1671s0279, Cagra.1671s0284, Cagra.1671s0287, Cagra.1671s0293, Cagra.1671s0294, Cagra.1671s0296, Cagra.1671s0297, Cagra.1671s0298, Cagra.1671s0303, Cagra.1671s0319, Cagra.1671s0320, Cagra.1671s0325, Cagra.1671s0327, Cagra.1671s0330, Cagra.1671s0340, Cagra.1671s0343, Cagra.1671s0348,
Cagra.1671s0349, Cagra.1671s0353, Cagra.1671s0359, Cagra.1671s0363, Cagra.1671s0365, Cagra.1671s0368, Cagra.1671s0372, Cagra.1671s0373, Cagra.1671s0374, Cagra.1671s0378, Cagra.1671s0383, Cagra.1671s0385, Cagra.1671s0386, Cagra.1671s0387, Cagra.1671s0398, Cagra.1671s0407, Cagra.16741s0003, Cagra.16771s0001, Cagra.16771s0006, Cagra.16778s0001, Cagra.16778s0002, Cagra.16778s0004, Cagra.16785s0001, Cagra.1681s0004, Cagra.1681s0009,
Cagra.1681s0010, Cagra.1681s0017, Cagra.1681s0021, Cagra.1681s0038, Cagra.1681s0046, Cagra.1681s0053, Cagra.1681s0057, Cagra.1681s0058, Cagra.1681s0062, Cagra.16943s0001, Cagra.1695s0007, Cagra.1695s0011, Cagra.1695s0019, Cagra.1695s0020, Cagra.1695s0021, Cagra.1695s0023, Cagra.1695s0026, Cagra.1695s0029, Cagra.1695s0033, Cagra.1696s0004, Cagra.1696s0007, Cagra.1696s0012, Cagra.1696s0017, Cagra.1696s0020, Cagra.1696s0022,
Cagra.1696s0029, Cagra.1696s0033, Cagra.1696s0038, Cagra.1696s0039, Cagra.1696s0041, Cagra.1696s0044, Cagra.1696s0045, Cagra.1696s0046, Cagra.1696s0050, Cagra.1696s0053, Cagra.1696s0054, Cagra.1696s0055, Cagra.1699s0002, Cagra.1704s0003, Cagra.1704s0004, Cagra.1707s0003, Cagra.1707s0004, Cagra.1707s0011, Cagra.1707s0015, Cagra.1707s0018, Cagra.1707s0021, Cagra.1714s0005, Cagra.1714s0009, Cagra.1714s0013, Cagra.17167s0001,
Cagra.17175s0002, Cagra.17180s0002, Cagra.1718s0003, Cagra.1718s0007, Cagra.1718s0010, Cagra.1718s0011, Cagra.1718s0015, Cagra.1718s0016, Cagra.1718s0022, Cagra.1725s0009, Cagra.1725s0010, Cagra.1725s0018, Cagra.1725s0019, Cagra.1725s0020, Cagra.1725s0022, Cagra.1725s0031, Cagra.1725s0039, Cagra.1725s0040, Cagra.1725s0042, Cagra.1725s0047, Cagra.1725s0050, Cagra.1725s0051, Cagra.1725s0052, Cagra.1725s0056, Cagra.1725s0060,
Cagra.1725s0066, Cagra.1725s0071, Cagra.1725s0080, Cagra.1725s0083, Cagra.1725s0089, Cagra.1725s0091, Cagra.1725s0096, Cagra.1725s0105, Cagra.1725s0113, Cagra.1725s0116, Cagra.1725s0117, Cagra.1725s0119, Cagra.1725s0134, Cagra.1725s0136, Cagra.1725s0137, Cagra.1725s0141, Cagra.1725s0142, Cagra.17269s0001, Cagra.17293s0002, Cagra.17308s0002, Cagra.17308s0005, Cagra.17341s0001, Cagra.17341s0002, Cagra.1735s0006, Cagra.1735s0007,
Cagra.1735s0009, Cagra.17390s0002, Cagra.1742s0003, Cagra.1742s0011, Cagra.1742s0014, Cagra.1742s0015, Cagra.1742s0018, Cagra.1742s0019, Cagra.1742s0024, Cagra.1742s0030, Cagra.1742s0034, Cagra.1742s0040, Cagra.1742s0050, Cagra.1742s0051, Cagra.1744s0004, Cagra.1744s0006, Cagra.1744s0010, Cagra.1744s0011, Cagra.1744s0018, Cagra.17452s0002, Cagra.17504s0001, Cagra.1750s0004, Cagra.1757s0006, Cagra.1757s0009, Cagra.1757s0010,
Cagra.1757s0016, Cagra.1757s0017, Cagra.1757s0018, Cagra.1757s0019, Cagra.1757s0023, Cagra.17591s0001, Cagra.17706s0001, Cagra.1772s0005, Cagra.1772s0006, Cagra.1772s0007, Cagra.1772s0011, Cagra.1772s0012, Cagra.1772s0013, Cagra.1772s0014, Cagra.1772s0015, Cagra.1772s0020, Cagra.1772s0022, Cagra.1772s0023, Cagra.1772s0026, Cagra.1777s0002, Cagra.1777s0003, Cagra.1777s0005, Cagra.1777s0006, Cagra.1777s0009, Cagra.1777s0010,
Cagra.1777s0015, Cagra.1777s0017, Cagra.1777s0018, Cagra.1777s0019, Cagra.1777s0020, Cagra.1777s0021, Cagra.1777s0027, Cagra.1777s0029, Cagra.1777s0033, Cagra.1777s0035, Cagra.1777s0041, Cagra.1777s0042, Cagra.1777s0043, Cagra.17828s0001, Cagra.17854s0002, Cagra.1787s0004, Cagra.1787s0007, Cagra.17899s0002, Cagra.17899s0003, Cagra.17899s0004, Cagra.17899s0006, Cagra.17923s0002, Cagra.17927s0005, Cagra.1796s0008, Cagra.18025s0001,
Cagra.18069s0001, Cagra.18121s0003, Cagra.18121s0005, Cagra.18121s0007, Cagra.18121s0010, Cagra.18121s0014, Cagra.18121s0016, Cagra.1822s0007, Cagra.1822s0013, Cagra.1822s0015, Cagra.1822s0016, Cagra.1822s0017, Cagra.1822s0019, Cagra.1822s0020, Cagra.1822s0022, Cagra.1822s0038, Cagra.1822s0042, Cagra.1822s0043, Cagra.1822s0044, Cagra.1822s0050, Cagra.1822s0053, Cagra.1822s0055, Cagra.1822s0059, Cagra.1822s0060, Cagra.1822s0064,
Cagra.1822s0065, Cagra.1822s0071, Cagra.1822s0072, Cagra.1822s0073, Cagra.1822s0074, Cagra.1822s0079, Cagra.1822s0085, Cagra.1822s0087, Cagra.1822s0088, Cagra.1822s0089, Cagra.1822s0091, Cagra.18243s0001, Cagra.18315s0001, Cagra.18315s0002, Cagra.18315s0005, Cagra.18315s0007, Cagra.18315s0008, Cagra.18386s0001, Cagra.1838s0002, Cagra.1838s0013, Cagra.1838s0014, Cagra.1838s0019, Cagra.1838s0029, Cagra.1838s0047, Cagra.1841s0004,
Cagra.1843s0001, Cagra.1843s0002, Cagra.1850s0008, Cagra.1850s0011, Cagra.1850s0030, Cagra.1850s0031, Cagra.1850s0032, Cagra.1850s0038, Cagra.1873s0003, Cagra.1873s0004, Cagra.1873s0005, Cagra.1873s0011, Cagra.1876s0005, Cagra.1876s0008, Cagra.1876s0009, Cagra.1876s0010, Cagra.18779s0002, Cagra.18800s0005, Cagra.1884s0017, Cagra.1889s0003, Cagra.1889s0013, Cagra.1889s0014, Cagra.1889s0015, Cagra.1889s0017, Cagra.1889s0020,
Cagra.1889s0022, Cagra.1891s0011, Cagra.1891s0012, Cagra.1891s0014, Cagra.1891s0020, Cagra.1891s0026, Cagra.1891s0027, Cagra.1891s0030, Cagra.1896s0004, Cagra.19052s0001, Cagra.19062s0002, Cagra.19062s0003, Cagra.19062s0004, Cagra.19062s0005, Cagra.19062s0006, Cagra.19084s0001, Cagra.1914s0006, Cagra.1914s0012, Cagra.1914s0014, Cagra.1914s0017, Cagra.1914s0018, Cagra.1914s0019, Cagra.1914s0020, Cagra.1914s0028, Cagra.19171s0001,
Cagra.1917s0001, Cagra.1917s0002, Cagra.1917s0003, Cagra.1917s0007, Cagra.1917s0011, Cagra.1917s0012, Cagra.1917s0014, Cagra.1917s0018, Cagra.1917s0019, Cagra.1917s0022, Cagra.1917s0023, Cagra.19193s0001, Cagra.19206s0002, Cagra.19250s0002, Cagra.19323s0001, Cagra.1934s0001, Cagra.1934s0003, Cagra.1945s0001, Cagra.1945s0005, Cagra.1945s0008, Cagra.1945s0011, Cagra.1945s0014, Cagra.1945s0015, Cagra.1950s0001, Cagra.1950s0002,
Cagra.1951s0001, Cagra.1952s0013, Cagra.1952s0019, Cagra.1952s0020, Cagra.1952s0022, Cagra.1952s0023, Cagra.1952s0031, Cagra.1952s0034, Cagra.1953s0003, Cagra.1953s0005, Cagra.1954s0011, Cagra.1954s0012, Cagra.1954s0017, Cagra.1954s0019, Cagra.1954s0021, Cagra.19572s0002, Cagra.19576s0003, Cagra.1957s0007, Cagra.1957s0010, Cagra.1960s0007, Cagra.1960s0009, Cagra.1961s0002, Cagra.1961s0003, Cagra.1961s0009, Cagra.1961s0010,
Cagra.1961s0015, Cagra.1961s0019, Cagra.1961s0022, Cagra.1961s0023, Cagra.1961s0024, Cagra.1961s0037, Cagra.1961s0038, Cagra.1961s0042, Cagra.1961s0045, Cagra.1961s0051, Cagra.1961s0052, Cagra.1961s0058, Cagra.1961s0068, Cagra.1961s0071, Cagra.1961s0079, Cagra.1961s0085, Cagra.1961s0088, Cagra.1961s0090, Cagra.1961s0091, Cagra.1961s0093, Cagra.1961s0094, Cagra.1961s0098, Cagra.1961s0099, Cagra.1967s0001, Cagra.1968s0002,
Cagra.1968s0010, Cagra.1968s0011, Cagra.1968s0018, Cagra.1968s0023, Cagra.1968s0045, Cagra.1968s0046, Cagra.1968s0050, Cagra.1968s0051, Cagra.1968s0055, Cagra.1968s0058, Cagra.1968s0066, Cagra.1968s0070, Cagra.1968s0081, Cagra.1968s0084, Cagra.1968s0087, Cagra.1968s0108, Cagra.1968s0111, Cagra.1968s0113, Cagra.1968s0116, Cagra.1968s0119, Cagra.1968s0121, Cagra.1968s0126, Cagra.1968s0131, Cagra.1968s0132, Cagra.1968s0133,
Cagra.1968s0135, Cagra.1968s0136, Cagra.1968s0142, Cagra.1968s0145, Cagra.1968s0146, Cagra.1968s0147, Cagra.1968s0149, Cagra.1968s0153, Cagra.1968s0155, Cagra.1968s0156, Cagra.1968s0157, Cagra.19696s0001, Cagra.1972s0002, Cagra.19733s0001, Cagra.1981s0008, Cagra.1981s0010, Cagra.1981s0014, Cagra.1981s0018, Cagra.1981s0019, Cagra.1981s0028, Cagra.1981s0032, Cagra.19862s0001, Cagra.1986s0001, Cagra.1986s0003, Cagra.1986s0005,
Cagra.19899s0002, Cagra.19940s0002, Cagra.1995s0005, Cagra.1995s0012, Cagra.1995s0013, Cagra.1995s0014, Cagra.2007s0007, Cagra.2007s0008, Cagra.2007s0010, Cagra.2007s0013, Cagra.2007s0016, Cagra.2007s0017, Cagra.2007s0018, Cagra.2007s0025, Cagra.2007s0026, Cagra.2007s0029, Cagra.2007s0031, Cagra.2007s0035, Cagra.2007s0037, Cagra.2007s0041, Cagra.2007s0043, Cagra.2007s0045, Cagra.2007s0046, Cagra.2007s0048, Cagra.2007s0049,
Cagra.2007s0054, Cagra.2007s0056, Cagra.20099s0001, Cagra.20132s0005, Cagra.20132s0006, Cagra.20132s0009, Cagra.20132s0011, Cagra.20176s0001, Cagra.20210s0001, Cagra.20250s0001, Cagra.20250s0002, Cagra.2026s0002, Cagra.2026s0012, Cagra.2026s0021, Cagra.2027s0001, Cagra.2027s0002, Cagra.2027s0008, Cagra.2027s0009, Cagra.2027s0010, Cagra.2044s0001, Cagra.20454s0001, Cagra.20583s0001, Cagra.20595s0001, Cagra.2064s0002, Cagra.2064s0007,
Cagra.20690s0001, Cagra.20806s0001, Cagra.20846s0001, Cagra.20869s0001, Cagra.20869s0002, Cagra.20869s0003, Cagra.20869s0004, Cagra.20869s0005, Cagra.20869s0006, Cagra.20869s0008, Cagra.2087s0002, Cagra.20883s0001, Cagra.20893s0002, Cagra.20893s0004, Cagra.20893s0009, Cagra.2093s0001, Cagra.2093s0002, Cagra.2093s0004, Cagra.2093s0005, Cagra.2093s0006, Cagra.2093s0008, Cagra.2093s0009, Cagra.2093s0011, Cagra.2097s0002, Cagra.2097s0009,
Cagra.2097s0016, Cagra.2097s0019, Cagra.2097s0020, Cagra.2097s0022, Cagra.2097s0023, Cagra.2097s0027, Cagra.2097s0032, Cagra.2097s0033, Cagra.2097s0035, Cagra.2097s0037, Cagra.2098s0004, Cagra.2098s0007, Cagra.2098s0010, Cagra.2098s0019, Cagra.2098s0024, Cagra.2098s0025, Cagra.2098s0028, Cagra.2098s0034, Cagra.2098s0038, Cagra.2098s0043, Cagra.2098s0059, Cagra.2098s0062, Cagra.2098s0066, Cagra.2098s0075, Cagra.2098s0076,
Cagra.2098s0077, Cagra.2098s0079, Cagra.2098s0080, Cagra.20992s0001, Cagra.20997s0002, Cagra.2104s0003, Cagra.2104s0007, Cagra.2104s0014, Cagra.2104s0015, Cagra.2104s0020, Cagra.2104s0023, Cagra.2104s0024, Cagra.2104s0025, Cagra.2104s0033, Cagra.2104s0036, Cagra.21079s0001, Cagra.21079s0004, Cagra.21079s0006, Cagra.2107s0001, Cagra.21085s0001, Cagra.2108s0009, Cagra.2111s0004, Cagra.2117s0006, Cagra.2117s0018, Cagra.2117s0021,
Cagra.2117s0023, Cagra.2117s0024, Cagra.2117s0025, Cagra.2117s0026, Cagra.2117s0034, Cagra.2117s0035, Cagra.2117s0036, Cagra.2117s0038, Cagra.2117s0039, Cagra.2117s0046, Cagra.2117s0047, Cagra.2117s0050, Cagra.2117s0051, Cagra.2117s0052, Cagra.2117s0059, Cagra.2117s0062, Cagra.2117s0063, Cagra.2117s0064, Cagra.2117s0065, Cagra.2117s0069, Cagra.2117s0073, Cagra.2117s0074, Cagra.2117s0075, Cagra.21181s0001, Cagra.21198s0001,
Cagra.2129s0001, Cagra.2129s0007, Cagra.2129s0009, Cagra.2129s0011, Cagra.2129s0012, Cagra.2129s0015, Cagra.21346s0001, Cagra.2145s0001, Cagra.2145s0002, Cagra.2151s0001, Cagra.2151s0002, Cagra.21548s0003, Cagra.21548s0004, Cagra.2154s0001, Cagra.21579s0001, Cagra.21582s0001, Cagra.2163s0001, Cagra.21659s0001, Cagra.2171s0004, Cagra.2171s0009, Cagra.2171s0014, Cagra.2171s0016, Cagra.2172s0001, Cagra.2174s0002, Cagra.2174s0005,
Cagra.2175s0005, Cagra.2175s0008, Cagra.2175s0012, Cagra.2175s0013, Cagra.2175s0014, Cagra.2175s0017, Cagra.2175s0022, Cagra.2175s0023, Cagra.2175s0026, Cagra.2175s0027, Cagra.2175s0028, Cagra.2175s0041, Cagra.2175s0042, Cagra.21772s0001, Cagra.2178s0002, Cagra.2178s0003, Cagra.2178s0004, Cagra.2178s0005, Cagra.2178s0006, Cagra.2178s0010, Cagra.2179s0006, Cagra.2179s0008, Cagra.2179s0019, Cagra.2179s0020, Cagra.2179s0021,
Cagra.2179s0022, Cagra.2179s0023, Cagra.2179s0024, Cagra.2179s0029, Cagra.2179s0031, Cagra.2179s0032, Cagra.2179s0038, Cagra.2179s0045, Cagra.2179s0046, Cagra.2179s0048, Cagra.2179s0049, Cagra.2179s0052, Cagra.2179s0054, Cagra.2179s0059, Cagra.2181s0003, Cagra.2181s0004, Cagra.2181s0005, Cagra.2181s0010, Cagra.2181s0011, Cagra.2181s0015, Cagra.21883s0003, Cagra.21883s0005, Cagra.2192s0004, Cagra.2192s0009, Cagra.2197s0001,
Cagra.2197s0006, Cagra.2197s0012, Cagra.2197s0013, Cagra.2197s0022, Cagra.2197s0025, Cagra.2197s0028, Cagra.2197s0030, Cagra.2197s0032, Cagra.2197s0036, Cagra.2197s0038, Cagra.2197s0039, Cagra.2197s0040, Cagra.21986s0003, Cagra.21986s0004, Cagra.22062s0001, Cagra.2207s0002, Cagra.2213s0004, Cagra.2213s0005, Cagra.22296s0001, Cagra.22303s0001, Cagra.2230s0001, Cagra.2230s0004, Cagra.2231s0007, Cagra.2231s0008, Cagra.2231s0015,
Cagra.2231s0018, Cagra.2231s0019, Cagra.2231s0024, Cagra.2235s0006, Cagra.2235s0016, Cagra.2235s0017, Cagra.2235s0020, Cagra.2235s0024, Cagra.2235s0025, Cagra.2235s0027, Cagra.2235s0029, Cagra.2235s0032, Cagra.2235s0033, Cagra.2235s0034, Cagra.2235s0035, Cagra.2235s0038, Cagra.2236s0006, Cagra.2236s0007, Cagra.2236s0010, Cagra.2236s0014, Cagra.2236s0015, Cagra.2236s0017, Cagra.2236s0023, Cagra.2236s0028, Cagra.2236s0029,
Cagra.2236s0034, Cagra.2236s0036, Cagra.2236s0037, Cagra.2236s0040, Cagra.2236s0042, Cagra.2238s0003, Cagra.2238s0006, Cagra.2238s0007, Cagra.2238s0008, Cagra.2238s0014, Cagra.2238s0025, Cagra.2238s0026, Cagra.2238s0032, Cagra.2238s0042, Cagra.2238s0055, Cagra.2238s0056, Cagra.2238s0057, Cagra.2238s0065, Cagra.2238s0067, Cagra.2238s0068, Cagra.2238s0071, Cagra.2238s0077, Cagra.2238s0081, Cagra.2238s0082, Cagra.2238s0085,
Cagra.2238s0087, Cagra.2238s0091, Cagra.2238s0092, Cagra.2240s0001, Cagra.2240s0002, Cagra.2240s0003, Cagra.2240s0005, Cagra.2240s0019, Cagra.2240s0026, Cagra.2240s0027, Cagra.2240s0049, Cagra.2240s0050, Cagra.2243s0005, Cagra.2243s0006, Cagra.22463s0002, Cagra.2248s0002, Cagra.2248s0007, Cagra.2248s0020, Cagra.2248s0021, Cagra.2248s0022, Cagra.2248s0026, Cagra.2252s0004, Cagra.2252s0009, Cagra.2252s0010, Cagra.2252s0014,
Cagra.2252s0015, Cagra.2252s0020, Cagra.2261s0005, Cagra.2261s0006, Cagra.2261s0009, Cagra.2261s0010, Cagra.2261s0012, Cagra.22660s0001, Cagra.22683s0001, Cagra.22718s0003, Cagra.22718s0004, Cagra.22732s0001, Cagra.2275s0001, Cagra.22783s0001, Cagra.2281s0007, Cagra.2281s0010, Cagra.2281s0011, Cagra.2281s0018, Cagra.2281s0025, Cagra.2281s0027, Cagra.2281s0029, Cagra.2281s0030, Cagra.2281s0031, Cagra.22821s0001, Cagra.22881s0001,
Cagra.22929s0001, Cagra.22929s0002, Cagra.2295s0002, Cagra.2300s0003, Cagra.2306s0001, Cagra.2306s0012, Cagra.2306s0018, Cagra.2306s0019, Cagra.2306s0022, Cagra.2306s0028, Cagra.2306s0030, Cagra.2306s0036, Cagra.2310s0012, Cagra.2310s0019, Cagra.2310s0020, Cagra.2314s0005, Cagra.2314s0006, Cagra.23157s0002, Cagra.2315s0002, Cagra.2315s0010, Cagra.2315s0011, Cagra.2315s0013, Cagra.2324s0003, Cagra.23257s0001, Cagra.23276s0001,
Cagra.2329s0006, Cagra.2337s0004, Cagra.2337s0006, Cagra.2346s0008, Cagra.2346s0012, Cagra.2346s0013, Cagra.2346s0014, Cagra.2346s0015, Cagra.2346s0020, Cagra.2346s0021, Cagra.23502s0001, Cagra.23502s0003, Cagra.2350s0008, Cagra.2350s0009, Cagra.2350s0016, Cagra.2350s0017, Cagra.2350s0020, Cagra.2350s0021, Cagra.2350s0023, Cagra.2350s0024, Cagra.2350s0031, Cagra.2350s0032, Cagra.2350s0033, Cagra.2350s0036, Cagra.2350s0039,
Cagra.2350s0041, Cagra.2350s0048, Cagra.2350s0049, Cagra.2350s0053, Cagra.2350s0055, Cagra.2350s0060, Cagra.2350s0076, Cagra.2350s0077, Cagra.2350s0081, Cagra.2350s0084, Cagra.2350s0085, Cagra.2350s0089, Cagra.2350s0090, Cagra.2350s0092, Cagra.2350s0093, Cagra.2350s0099, Cagra.2350s0100, Cagra.2350s0105, Cagra.2350s0106, Cagra.2350s0107, Cagra.2350s0111, Cagra.23565s0005, Cagra.23565s0007, Cagra.2356s0004, Cagra.2356s0005,
Cagra.2356s0006, Cagra.2356s0008, Cagra.2369s0005, Cagra.23712s0001, Cagra.2374s0001, Cagra.2374s0006, Cagra.2374s0010, Cagra.2374s0011, Cagra.2374s0012, Cagra.2374s0013, Cagra.2374s0022, Cagra.2374s0027, Cagra.2374s0031, Cagra.2374s0032, Cagra.2374s0033, Cagra.2374s0035, Cagra.2374s0038, Cagra.2374s0043, Cagra.2374s0047, Cagra.2374s0050, Cagra.2374s0052, Cagra.2374s0059, Cagra.2374s0063, Cagra.2374s0065, Cagra.2374s0067,
Cagra.2374s0070, Cagra.23799s0001, Cagra.23807s0001, Cagra.23812s0001, Cagra.2381s0001, Cagra.2381s0003, Cagra.2381s0004, Cagra.2381s0019, Cagra.2381s0021, Cagra.23828s0001, Cagra.2383s0001, Cagra.23907s0001, Cagra.23907s0005, Cagra.23907s0015, Cagra.23907s0017, Cagra.24005s0001, Cagra.24049s0001, Cagra.2406s0002, Cagra.2407s0003, Cagra.2418s0001, Cagra.2418s0003, Cagra.2418s0011, Cagra.2418s0029, Cagra.2420s0005, Cagra.2420s0012,
Cagra.2420s0015, Cagra.2420s0016, Cagra.2428s0001, Cagra.2428s0003, Cagra.2428s0004, Cagra.24333s0001, Cagra.24333s0003, Cagra.24333s0005, Cagra.24333s0007, Cagra.2438s0003, Cagra.2438s0006, Cagra.2438s0009, Cagra.2438s0012, Cagra.2438s0019, Cagra.2438s0020, Cagra.2438s0036, Cagra.2438s0037, Cagra.2438s0040, Cagra.2438s0044, Cagra.24395s0003, Cagra.2440s0001, Cagra.2440s0005, Cagra.2453s0012, Cagra.2455s0005, Cagra.2455s0009,
Cagra.2460s0001, Cagra.2460s0007, Cagra.2460s0011, Cagra.2460s0025, Cagra.2460s0028, Cagra.2460s0032, Cagra.2460s0038, Cagra.2460s0039, Cagra.2460s0050, Cagra.24612s0001, Cagra.2468s0005, Cagra.2468s0006, Cagra.2468s0009, Cagra.2471s0007, Cagra.2471s0011, Cagra.2471s0012, Cagra.2471s0016, Cagra.2471s0019, Cagra.2471s0020, Cagra.2471s0036, Cagra.2471s0041, Cagra.2471s0044, Cagra.2471s0046, Cagra.2471s0053, Cagra.2471s0055,
Cagra.24786s0001, Cagra.24786s0003, Cagra.2481s0002, Cagra.2481s0003, Cagra.2481s0007, Cagra.2481s0013, Cagra.2481s0019, Cagra.2481s0020, Cagra.2489s0005, Cagra.2492s0003, Cagra.2493s0001, Cagra.2494s0001, Cagra.2494s0002, Cagra.2494s0003, Cagra.2495s0001, Cagra.2495s0009, Cagra.2495s0010, Cagra.2495s0014, Cagra.2495s0020, Cagra.2495s0022, Cagra.2495s0028, Cagra.25006s0001, Cagra.25009s0002, Cagra.2506s0001, Cagra.25155s0001,
Cagra.25155s0002, Cagra.25155s0006, Cagra.2515s0001, Cagra.2515s0003, Cagra.2515s0004, Cagra.2515s0005, Cagra.2515s0014, Cagra.2515s0024, Cagra.2515s0032, Cagra.2515s0037, Cagra.2515s0045, Cagra.2515s0047, Cagra.2515s0052, Cagra.2515s0053, Cagra.2515s0056, Cagra.2515s0061, Cagra.2515s0067, Cagra.2515s0068, Cagra.2515s0075, Cagra.2516s0002, Cagra.2516s0003, Cagra.2516s0013, Cagra.2516s0015, Cagra.2516s0016, Cagra.2516s0023,
Cagra.2516s0028, Cagra.2519s0005, Cagra.2519s0009, Cagra.2519s0014, Cagra.2519s0018, Cagra.2519s0025, Cagra.2519s0028, Cagra.2519s0041, Cagra.2519s0046, Cagra.2519s0052, Cagra.2519s0054, Cagra.2519s0056, Cagra.25238s0001, Cagra.25274s0001, Cagra.2527s0003, Cagra.2527s0005, Cagra.2527s0006, Cagra.25413s0001, Cagra.2542s0001, Cagra.25489s0003, Cagra.2552s0005, Cagra.2552s0007, Cagra.2552s0011, Cagra.2552s0012, Cagra.2552s0014,
Cagra.2552s0017, Cagra.2552s0021, Cagra.2552s0023, Cagra.2564s0003, Cagra.2564s0016, Cagra.2564s0017, Cagra.2564s0018, Cagra.2564s0030, Cagra.2564s0032, Cagra.25653s0001, Cagra.2566s0002, Cagra.2566s0003, Cagra.2567s0002, Cagra.25738s0001, Cagra.25895s0001, Cagra.25917s0002, Cagra.25917s0005, Cagra.25917s0006, Cagra.25917s0008, Cagra.25917s0009, Cagra.25917s0010, Cagra.25917s0011, Cagra.2614s0001, Cagra.2622s0024, Cagra.2622s0027,
Cagra.2622s0028, Cagra.2622s0030, Cagra.2622s0032, Cagra.2622s0042, Cagra.2622s0043, Cagra.2622s0046, Cagra.2623s0002, Cagra.2625s0004, Cagra.2625s0007, Cagra.2625s0010, Cagra.2625s0014, Cagra.2625s0015, Cagra.2625s0016, Cagra.2625s0017, Cagra.2625s0018, Cagra.2625s0021, Cagra.2625s0028, Cagra.2625s0030, Cagra.26283s0002, Cagra.2629s0004, Cagra.2636s0007, Cagra.2636s0008, Cagra.2636s0012, Cagra.2636s0014, Cagra.2636s0016,
Cagra.2636s0021, Cagra.2636s0026, Cagra.2636s0027, Cagra.2637s0001, Cagra.2637s0004, Cagra.2637s0009, Cagra.2637s0011, Cagra.2637s0012, Cagra.2637s0013, Cagra.2637s0019, Cagra.2637s0020, Cagra.2637s0023, Cagra.2641s0003, Cagra.2641s0005, Cagra.2641s0017, Cagra.2641s0018, Cagra.2641s0022, Cagra.2653s0001, Cagra.2654s0001, Cagra.2654s0002, Cagra.2654s0004, Cagra.2654s0007, Cagra.2654s0011, Cagra.26578s0002, Cagra.2657s0002,
Cagra.2660s0001, Cagra.2662s0003, Cagra.2662s0008, Cagra.2662s0010, Cagra.2662s0011, Cagra.26677s0001, Cagra.2675s0001, Cagra.2675s0005, Cagra.2675s0009, Cagra.2675s0012, Cagra.26809s0001, Cagra.2692s0001, Cagra.2692s0002, Cagra.2692s0010, Cagra.2692s0017, Cagra.2692s0019, Cagra.2692s0022, Cagra.2692s0023, Cagra.2692s0024, Cagra.2692s0031, Cagra.2692s0032, Cagra.2692s0035, Cagra.2694s0003, Cagra.2694s0004, Cagra.2714s0001,
Cagra.27187s0001, Cagra.27189s0001, Cagra.27205s0001, Cagra.2733s0001, Cagra.2733s0002, Cagra.2733s0003, Cagra.27427s0002, Cagra.27435s0001, Cagra.27517s0001, Cagra.27554s0001, Cagra.2761s0001, Cagra.2761s0005, Cagra.2761s0007, Cagra.27644s0001, Cagra.2767s0012, Cagra.27717s0001, Cagra.2771s0006, Cagra.2771s0007, Cagra.2771s0012, Cagra.2774s0007, Cagra.2774s0008, Cagra.2774s0012, Cagra.2776s0008, Cagra.2776s0019, Cagra.2776s0021,
Cagra.2776s0022, Cagra.2783s0001, Cagra.2784s0003, Cagra.2784s0005, Cagra.27856s0001, Cagra.2793s0008, Cagra.2793s0009, Cagra.2795s0002, Cagra.2799s0003, Cagra.2805s0002, Cagra.28108s0001, Cagra.28200s0002, Cagra.28253s0001, Cagra.2826s0003, Cagra.2826s0005, Cagra.2826s0008, Cagra.2826s0010, Cagra.2826s0012, Cagra.28338s0001, Cagra.2836s0002, Cagra.28484s0001, Cagra.2848s0002, Cagra.2848s0003, Cagra.2848s0007, Cagra.2848s0009,
Cagra.2848s0015, Cagra.2848s0018, Cagra.2848s0020, Cagra.2848s0025, Cagra.2848s0028, Cagra.2848s0031, Cagra.2848s0036, Cagra.2848s0037, Cagra.2848s0045, Cagra.2848s0048, Cagra.2848s0050, Cagra.2848s0051, Cagra.2848s0052, Cagra.2848s0058, Cagra.2848s0066, Cagra.2848s0071, Cagra.2848s0074, Cagra.2848s0082, Cagra.2848s0087, Cagra.2848s0088, Cagra.2848s0089, Cagra.2848s0090, Cagra.2849s0002, Cagra.2849s0004, Cagra.2849s0009,
Cagra.2849s0011, Cagra.2849s0012, Cagra.2849s0015, Cagra.2849s0016, Cagra.28542s0001, Cagra.2858s0003, Cagra.2858s0006, Cagra.28639s0002, Cagra.2864s0002, Cagra.2864s0004, Cagra.28728s0001, Cagra.2872s0001, Cagra.28753s0001, Cagra.28793s0001, Cagra.2882s0002, Cagra.28859s0001, Cagra.28934s0001, Cagra.2897s0002, Cagra.2897s0003, Cagra.2897s0004, Cagra.2897s0006, Cagra.2897s0007, Cagra.2897s0010, Cagra.2897s0019, Cagra.2897s0021,
Cagra.2897s0026, Cagra.2897s0027, Cagra.2906s0001, Cagra.2913s0005, Cagra.2913s0007, Cagra.2913s0009, Cagra.2920s0002, Cagra.2920s0005, Cagra.2920s0006, Cagra.2925s0002, Cagra.2925s0012, Cagra.2925s0013, Cagra.2925s0015, Cagra.2925s0019, Cagra.2925s0022, Cagra.2925s0025, Cagra.2925s0028, Cagra.2925s0031, Cagra.2925s0033, Cagra.2925s0036, Cagra.2925s0038, Cagra.2925s0045, Cagra.29274s0001, Cagra.29278s0001, Cagra.2935s0015,
Cagra.2935s0016, Cagra.2935s0021, Cagra.2937s0003, Cagra.2954s0004, Cagra.2954s0005, Cagra.2954s0009, Cagra.29550s0001, Cagra.2956s0001, Cagra.2956s0002, Cagra.2961s0003, Cagra.2961s0010, Cagra.2961s0013, Cagra.2961s0014, Cagra.2961s0018, Cagra.2961s0028, Cagra.2961s0029, Cagra.2961s0030, Cagra.2961s0043, Cagra.2961s0044, Cagra.2961s0046, Cagra.2961s0048, Cagra.2961s0050, Cagra.29644s0001, Cagra.29689s0001, Cagra.2968s0008,
Cagra.2968s0009, Cagra.2968s0010, Cagra.2968s0012, Cagra.2968s0014, Cagra.2969s0007, Cagra.2969s0012, Cagra.29743s0001, Cagra.29743s0002, Cagra.2989s0002, Cagra.2991s0001, Cagra.2991s0002, Cagra.2991s0003, Cagra.2991s0006, Cagra.2991s0007, Cagra.2991s0017, Cagra.2991s0022, Cagra.2991s0024, Cagra.2991s0025, Cagra.2991s0036, Cagra.2991s0039, Cagra.2991s0043, Cagra.2991s0045, Cagra.2991s0051, Cagra.2991s0057, Cagra.2991s0058,
Cagra.3001s0002, Cagra.30114s0001, Cagra.30236s0001, Cagra.30288s0001, Cagra.3030s0001, Cagra.3030s0003, Cagra.30350s0001, Cagra.30425s0001, Cagra.30490s0001, Cagra.3050s0002, Cagra.3055s0004, Cagra.3055s0008, Cagra.3055s0012, Cagra.3055s0015, Cagra.3060s0003, Cagra.3086s0001, Cagra.3086s0004, Cagra.3125s0005, Cagra.3126s0006, Cagra.3126s0019, Cagra.3126s0021, Cagra.3132s0003, Cagra.3132s0008, Cagra.3132s0016, Cagra.3132s0019,
Cagra.3132s0021, Cagra.3132s0022, Cagra.3132s0024, Cagra.3132s0027, Cagra.3134s0001, Cagra.3134s0003, Cagra.3134s0005, Cagra.3138s0008, Cagra.3138s0009, Cagra.3145s0001, Cagra.3145s0007, Cagra.3160s0001, Cagra.3160s0002, Cagra.3165s0001, Cagra.3166s0008, Cagra.3166s0013, Cagra.3166s0034, Cagra.3166s0035, Cagra.3166s0037, Cagra.3166s0038, Cagra.3166s0039, Cagra.3166s0050, Cagra.3166s0053, Cagra.3166s0065, Cagra.3166s0072,
Cagra.3166s0075, Cagra.3166s0076, Cagra.3166s0077, Cagra.3166s0078, Cagra.3166s0079, Cagra.3181s0004, Cagra.3181s0005, Cagra.3181s0006, Cagra.3181s0015, Cagra.3181s0020, Cagra.3182s0002, Cagra.3198s0002, Cagra.3206s0001, Cagra.3217s0004, Cagra.3217s0005, Cagra.3217s0006, Cagra.3217s0008, Cagra.3217s0012, Cagra.3217s0018, Cagra.3258s0001, Cagra.3262s0002, Cagra.3262s0006, Cagra.3262s0010, Cagra.3262s0014, Cagra.3262s0022
